XMP biosynthesis via de novo pathway in Mycolicibacterium frederiksbergense

Class: Purine metabolism. Proteins placed by automatic annotation (unreviewed entries).

Sub-pathway: XMP from IMP
Step 1 of 1: IMP dehydrogenase (EC 1.1.1.205). Genes: guaB (EXE63_08555, A0A6H0S3L0)
  IMP + NAD(+) + H2O = XMP + NADH + H(+) [RHEA:11708]
